# Chloroalkane and chloroalkene degradation - Leadbetterella byssophila
KEGG pathway lby00625
Organism: Leadbetterella byssophila (Prokaryotes > Bacteria > Bacteroidota > Leadbetterella)
Projected from a reference pathway through KEGG orthologs, so not all of it need apply to this organism.
Class: Metabolism > Xenobiotics biodegradation and metabolism

Reactions:
  Chloroacetaldehyde => Chloroacetic acid. Chloroacetaldehyde + NAD+ + H2O <=> Chloroacetic acid + NADH + H+ (R05286, EC 1.2.1.3). Catalysed by aldehyde dehydrogenase (NAD+): Lbys_0218, Lbys_2891.
  trans-3-Chloroallyl aldehyde => trans-3-Chloroacrylic acid. trans-3-Chloroallyl aldehyde + H2O <=> trans-3-Chloroacrylic acid + 2 H+ (R05237, EC 1.2.1.3). Catalysed by aldehyde dehydrogenase (NAD+): Lbys_0218, Lbys_2891.
  cis-3-Chloroallyl aldehyde => cis-3-Chloroacrylic acid. cis-3-Chloroallyl aldehyde + H2O <=> cis-3-Chloroacrylic acid + 2 H+ (R05238, EC 1.2.1.3). Catalysed by aldehyde dehydrogenase (NAD+): Lbys_0218, Lbys_2891.
